16S rRNA modification in Dichelobacter nodosus VCS1703A

Genome GCF_000015345.1 (Gammaproteobacteria); 11 of 16 orthologous groups present.

- RsmA, 16S rRNA A1518 and A1519 N6-dimethyltransferase RsmA/KsgA/DIM1 (COG0030; EC 2.1.1.182): DNO_RS04550 (WP_012031238.1, 263 aa)
  adenosine(1518)/adenosine(1519) in 16S rRNA + 4 S-adenosyl-L-methionine = N(6)-dimethyladenosine(1518)/N(6)-dimethyladenosine(1519) in 16S rRNA + 4 S-adenosyl-L-homocysteine + 4 H(+)
- RsmB, 16S rRNA C967 or C1407 C5-methylase, RsmB/RsmF family (COG0144; EC 2.1.1.176): DNO_RS00765 (WP_011927909.1, 418 aa)
  cytidine(967) in 16S rRNA + S-adenosyl-L-methionine = 5-methylcytidine(967) in 16S rRNA + S-adenosyl-L-homocysteine + H(+)
- RsmD, 16S rRNA G966 N2-methylase RsmD (COG0742; EC 2.1.1.171): DNO_RS00415 (WP_011927841.1, 235 aa), DNO_RS04945 (WP_012031316.1, 189 aa)
  guanosine(966) in 16S rRNA + S-adenosyl-L-methionine = N(2)-methylguanosine(966) in 16S rRNA + S-adenosyl-L-homocysteine + H(+)
- RsmE, 16S rRNA U1498 N3-methylase RsmE (COG1385; EC 2.1.1.193): DNO_RS02095 (WP_012030771.1, 240 aa)
  uridine(1498) in 16S rRNA + S-adenosyl-L-methionine = N(3)-methyluridine(1498) in 16S rRNA + S-adenosyl-L-homocysteine + H(+)
- RsmG, 16S rRNA G527 N7-methylase RsmG (COG0357; EC 2.1.1.170): DNO_RS05685 (WP_012031454.1, 211 aa)
  guanosine(527) in 16S rRNA + S-adenosyl-L-methionine = N(7)-methylguanosine(527) in 16S rRNA + S-adenosyl-L-homocysteine
- RmsH, 16S rRNA C1402 N4-methylase RsmH (COG0275; EC 2.1.1.199): DNO_RS04870 (WP_012031302.1, 308 aa)
  cytidine(1402) in 16S rRNA + S-adenosyl-L-methionine = N(4)-methylcytidine(1402) in 16S rRNA + S-adenosyl-L-homocysteine + H(+)
- RsmI, 16S rRNA C1402 (ribose-2'-O) methylase RsmI (COG0313; EC 2.1.1.198): DNO_RS03120 (WP_012030973.1, 280 aa)
  cytidine(1402) in 16S rRNA + S-adenosyl-L-methionine = 2'-O-methylcytidine(1402) in 16S rRNA + S-adenosyl-L-homocysteine + H(+)
- RimM, 16S rRNA maturation factor RimM (COG0806): DNO_RS04965 (WP_012031320.1, 175 aa)
- RsuA, 16S rRNA U516 or 23S rRNA U2605 pseudouridylate synthase RsuA (COG1187; EC 5.4.99.19): DNO_RS02320 (WP_012030815.1, 266 aa), DNO_RS02850 (WP_012030918.1, 189 aa)
  uridine(516) in 16S rRNA = pseudouridine(516) in 16S rRNA
- YbeY, 16S rRNA maturation RNase YbeY (COG0319): DNO_RS06125 (WP_012031538.1, 155 aa)
- RlmE, 16S rRNA U1369 methylase RlmE/FtsJ (COG0293): DNO_RS06110 (WP_012031534.1, 210 aa)
Not found in this genome: RsmC (COG2813), IMP4 (COG2136), Nop10 (COG2260), Tsr3 (COG2042), GAR1 (COG3277)
